Organism: Vitis vinifera
Source: PlantRegMap (part 6 of 6)
Method: promoter scan with the factor's binding motif, no further support

Genes with the motif in their promoter, continued:
GSVIVG01032875001, GSVIVG01032876001, GSVIVG01032879001, GSVIVG01032882001, GSVIVG01032885001, GSVIVG01032888001, GSVIVG01032900001, GSVIVG01032905001, GSVIVG01032907001, GSVIVG01032908001, GSVIVG01032909001, GSVIVG01032913001, GSVIVG01032920001, GSVIVG01032921001, GSVIVG01032923001, GSVIVG01032925001, GSVIVG01032930001, GSVIVG01032936001, GSVIVG01032940001, GSVIVG01032947001, GSVIVG01032948001, GSVIVG01032951001, GSVIVG01032952001, GSVIVG01032954001, GSVIVG01032956001,
GSVIVG01032957001, GSVIVG01032959001, GSVIVG01032961001, GSVIVG01032962001, GSVIVG01032964001, GSVIVG01032965001, GSVIVG01032973001, GSVIVG01032983001, GSVIVG01032985001, GSVIVG01032986001, GSVIVG01032988001, GSVIVG01032989001, GSVIVG01032991001, GSVIVG01032993001, GSVIVG01032996001, GSVIVG01032998001, GSVIVG01032999001, GSVIVG01033004001, GSVIVG01033008001, GSVIVG01033011001, GSVIVG01033016001, GSVIVG01033017001, GSVIVG01033018001, GSVIVG01033020001, GSVIVG01033027001,
GSVIVG01033029001, GSVIVG01033030001, GSVIVG01033034001, GSVIVG01033035001, GSVIVG01033047001, GSVIVG01033049001, GSVIVG01033053001, GSVIVG01033059001, GSVIVG01033060001, GSVIVG01033064001, GSVIVG01033088001, GSVIVG01033089001, GSVIVG01033097001, GSVIVG01033099001, GSVIVG01033101001, GSVIVG01033102001, GSVIVG01033108001, GSVIVG01033112001, GSVIVG01033116001, GSVIVG01033117001, GSVIVG01033123001, GSVIVG01033127001, GSVIVG01033133001, GSVIVG01033136001, GSVIVG01033158001,
GSVIVG01033163001, GSVIVG01033164001, GSVIVG01033166001, GSVIVG01033167001, GSVIVG01033168001, GSVIVG01033172001, GSVIVG01033174001, GSVIVG01033180001, GSVIVG01033181001, GSVIVG01033193001, GSVIVG01033197001, GSVIVG01033204001, GSVIVG01033207001, GSVIVG01033214001, GSVIVG01033216001, GSVIVG01033233001, GSVIVG01033245001, GSVIVG01033246001, GSVIVG01033251001, GSVIVG01033253001, GSVIVG01033255001, GSVIVG01033260001, GSVIVG01033261001, GSVIVG01033263001, GSVIVG01033267001,
GSVIVG01033268001, GSVIVG01033269001, GSVIVG01033273001, GSVIVG01033277001, GSVIVG01033283001, GSVIVG01033286001, GSVIVG01033292001, GSVIVG01033294001, GSVIVG01033297001, GSVIVG01033302001, GSVIVG01033306001, GSVIVG01033312001, GSVIVG01033315001, GSVIVG01033317001, GSVIVG01033318001, GSVIVG01033321001, GSVIVG01033323001, GSVIVG01033324001, GSVIVG01033327001, GSVIVG01033329001, GSVIVG01033335001, GSVIVG01033338001, GSVIVG01033339001, GSVIVG01033343001, GSVIVG01033346001,
GSVIVG01033349001, GSVIVG01033350001, GSVIVG01033351001, GSVIVG01033356001, GSVIVG01033357001, GSVIVG01033367001, GSVIVG01033370001, GSVIVG01033372001, GSVIVG01033374001, GSVIVG01033380001, GSVIVG01033384001, GSVIVG01033386001, GSVIVG01033392001, GSVIVG01033395001, GSVIVG01033396001, GSVIVG01033406001, GSVIVG01033408001, GSVIVG01033411001, GSVIVG01033413001, GSVIVG01033415001, GSVIVG01033417001, GSVIVG01033418001, GSVIVG01033419001, GSVIVG01033421001, GSVIVG01033422001,
GSVIVG01033427001, GSVIVG01033433001, GSVIVG01033434001, GSVIVG01033437001, GSVIVG01033439001, GSVIVG01033452001, GSVIVG01033462001, GSVIVG01033464001, GSVIVG01033469001, GSVIVG01033472001, GSVIVG01033474001, GSVIVG01033475001, GSVIVG01033476001, GSVIVG01033497001, GSVIVG01033500001, GSVIVG01033502001, GSVIVG01033503001, GSVIVG01033504001, GSVIVG01033505001, GSVIVG01033508001, GSVIVG01033511001, GSVIVG01033513001, GSVIVG01033516001, GSVIVG01033519001, GSVIVG01033522001,
GSVIVG01033524001, GSVIVG01033527001, GSVIVG01033529001, GSVIVG01033531001, GSVIVG01033536001, GSVIVG01033538001, GSVIVG01033542001, GSVIVG01033543001, GSVIVG01033545001, GSVIVG01033546001, GSVIVG01033548001, GSVIVG01033556001, GSVIVG01033562001, GSVIVG01033567001, GSVIVG01033571001, GSVIVG01033572001, GSVIVG01033574001, GSVIVG01033575001, GSVIVG01033577001, GSVIVG01033584001, GSVIVG01033590001, GSVIVG01033591001, GSVIVG01033599001, GSVIVG01033602001, GSVIVG01033604001,
GSVIVG01033605001, GSVIVG01033610001, GSVIVG01033613001, GSVIVG01033616001, GSVIVG01033620001, GSVIVG01033625001, GSVIVG01033629001, GSVIVG01033630001, GSVIVG01033632001, GSVIVG01033637001, GSVIVG01033639001, GSVIVG01033640001, GSVIVG01033644001, GSVIVG01033648001, GSVIVG01033650001, GSVIVG01033658001, GSVIVG01033662001, GSVIVG01033669001, GSVIVG01033671001, GSVIVG01033674001, GSVIVG01033678001, GSVIVG01033679001, GSVIVG01033681001, GSVIVG01033687001, GSVIVG01033689001,
GSVIVG01033694001, GSVIVG01033695001, GSVIVG01033701001, GSVIVG01033706001, GSVIVG01033707001, GSVIVG01033709001, GSVIVG01033710001, GSVIVG01033711001, GSVIVG01033721001, GSVIVG01033723001, GSVIVG01033724001, GSVIVG01033726001, GSVIVG01033727001, GSVIVG01033728001, GSVIVG01033733001, GSVIVG01033737001, GSVIVG01033739001, GSVIVG01033741001, GSVIVG01033742001, GSVIVG01033743001, GSVIVG01033744001, GSVIVG01033748001, GSVIVG01033749001, GSVIVG01033752001, GSVIVG01033779001,
GSVIVG01033783001, GSVIVG01033791001, GSVIVG01033792001, GSVIVG01033795001, GSVIVG01033797001, GSVIVG01033798001, GSVIVG01033800001, GSVIVG01033804001, GSVIVG01033805001, GSVIVG01033809001, GSVIVG01033810001, GSVIVG01033813001, GSVIVG01033814001, GSVIVG01033818001, GSVIVG01033819001, GSVIVG01033821001, GSVIVG01033824001, GSVIVG01033826001, GSVIVG01033827001, GSVIVG01033829001, GSVIVG01033842001, GSVIVG01033855001, GSVIVG01033861001, GSVIVG01033865001, GSVIVG01033866001,
GSVIVG01033871001, GSVIVG01033873001, GSVIVG01033879001, GSVIVG01033883001, GSVIVG01033886001, GSVIVG01033888001, GSVIVG01033891001, GSVIVG01033893001, GSVIVG01033895001, GSVIVG01033899001, GSVIVG01033902001, GSVIVG01033905001, GSVIVG01033907001, GSVIVG01033909001, GSVIVG01033911001, GSVIVG01033922001, GSVIVG01033926001, GSVIVG01033928001, GSVIVG01033929001, GSVIVG01033931001, GSVIVG01033933001, GSVIVG01033934001, GSVIVG01033935001, GSVIVG01033937001, GSVIVG01033941001,
GSVIVG01033951001, GSVIVG01033953001, GSVIVG01033956001, GSVIVG01033961001, GSVIVG01033964001, GSVIVG01033965001, GSVIVG01033966001, GSVIVG01033968001, GSVIVG01033969001, GSVIVG01033973001, GSVIVG01033975001, GSVIVG01033978001, GSVIVG01033983001, GSVIVG01033984001, GSVIVG01033985001, GSVIVG01033986001, GSVIVG01033988001, GSVIVG01033990001, GSVIVG01033994001, GSVIVG01033996001, GSVIVG01033999001, GSVIVG01034001001, GSVIVG01034003001, GSVIVG01034006001, GSVIVG01034015001,
GSVIVG01034017001, GSVIVG01034019001, GSVIVG01034020001, GSVIVG01034022001, GSVIVG01034023001, GSVIVG01034024001, GSVIVG01034027001, GSVIVG01034028001, GSVIVG01034036001, GSVIVG01034048001, GSVIVG01034052001, GSVIVG01034055001, GSVIVG01034060001, GSVIVG01034062001, GSVIVG01034066001, GSVIVG01034073001, GSVIVG01034074001, GSVIVG01034078001, GSVIVG01034082001, GSVIVG01034086001, GSVIVG01034087001, GSVIVG01034091001, GSVIVG01034099001, GSVIVG01034119001, GSVIVG01034123001,
GSVIVG01034129001, GSVIVG01034133001, GSVIVG01034135001, GSVIVG01034137001, GSVIVG01034141001, GSVIVG01034142001, GSVIVG01034143001, GSVIVG01034148001, GSVIVG01034151001, GSVIVG01034152001, GSVIVG01034153001, GSVIVG01034155001, GSVIVG01034156001, GSVIVG01034158001, GSVIVG01034160001, GSVIVG01034162001, GSVIVG01034163001, GSVIVG01034165001, GSVIVG01034167001, GSVIVG01034174001, GSVIVG01034179001, GSVIVG01034185001, GSVIVG01034187001, GSVIVG01034189001, GSVIVG01034193001,
GSVIVG01034195001, GSVIVG01034196001, GSVIVG01034199001, GSVIVG01034212001, GSVIVG01034221001, GSVIVG01034226001, GSVIVG01034241001, GSVIVG01034242001, GSVIVG01034245001, GSVIVG01034247001, GSVIVG01034257001, GSVIVG01034258001, GSVIVG01034259001, GSVIVG01034261001, GSVIVG01034263001, GSVIVG01034264001, GSVIVG01034279001, GSVIVG01034289001, GSVIVG01034295001, GSVIVG01034308001, GSVIVG01034311001, GSVIVG01034320001, GSVIVG01034326001, GSVIVG01034329001, GSVIVG01034337001,
GSVIVG01034350001, GSVIVG01034354001, GSVIVG01034357001, GSVIVG01034360001, GSVIVG01034362001, GSVIVG01034366001, GSVIVG01034377001, GSVIVG01034385001, GSVIVG01034388001, GSVIVG01034389001, GSVIVG01034392001, GSVIVG01034393001, GSVIVG01034394001, GSVIVG01034397001, GSVIVG01034406001, GSVIVG01034414001, GSVIVG01034418001, GSVIVG01034419001, GSVIVG01034421001, GSVIVG01034427001, GSVIVG01034432001, GSVIVG01034433001, GSVIVG01034451001, GSVIVG01034461001, GSVIVG01034467001,
GSVIVG01034469001, GSVIVG01034473001, GSVIVG01034477001, GSVIVG01034478001, GSVIVG01034484001, GSVIVG01034486001, GSVIVG01034488001, GSVIVG01034489001, GSVIVG01034490001, GSVIVG01034493001, GSVIVG01034495001, GSVIVG01034496001, GSVIVG01034498001, GSVIVG01034502001, GSVIVG01034509001, GSVIVG01034519001, GSVIVG01034520001, GSVIVG01034521001, GSVIVG01034523001, GSVIVG01034527001, GSVIVG01034528001, GSVIVG01034532001, GSVIVG01034533001, GSVIVG01034539001, GSVIVG01034544001,
GSVIVG01034549001, GSVIVG01034552001, GSVIVG01034556001, GSVIVG01034558001, GSVIVG01034559001, GSVIVG01034561001, GSVIVG01034572001, GSVIVG01034573001, GSVIVG01034574001, GSVIVG01034576001, GSVIVG01034578001, GSVIVG01034579001, GSVIVG01034581001, GSVIVG01034589001, GSVIVG01034590001, GSVIVG01034595001, GSVIVG01034599001, GSVIVG01034602001, GSVIVG01034612001, GSVIVG01034613001, GSVIVG01034615001, GSVIVG01034617001, GSVIVG01034618001, GSVIVG01034626001, GSVIVG01034628001,
GSVIVG01034629001, GSVIVG01034635001, GSVIVG01034644001, GSVIVG01034645001, GSVIVG01034647001, GSVIVG01034651001, GSVIVG01034656001, GSVIVG01034662001, GSVIVG01034671001, GSVIVG01034672001, GSVIVG01034673001, GSVIVG01034674001, GSVIVG01034681001, GSVIVG01034683001, GSVIVG01034684001, GSVIVG01034700001, GSVIVG01034702001, GSVIVG01034704001, GSVIVG01034705001, GSVIVG01034707001, GSVIVG01034708001, GSVIVG01034710001, GSVIVG01034713001, GSVIVG01034719001, GSVIVG01034724001,
GSVIVG01034732001, GSVIVG01034734001, GSVIVG01034738001, GSVIVG01034740001, GSVIVG01034750001, GSVIVG01034753001, GSVIVG01034756001, GSVIVG01034759001, GSVIVG01034764001, GSVIVG01034778001, GSVIVG01034779001, GSVIVG01034780001, GSVIVG01034782001, GSVIVG01034788001, GSVIVG01034789001, GSVIVG01034812001, GSVIVG01034835001, GSVIVG01034837001, GSVIVG01034838001, GSVIVG01034848001, GSVIVG01034864001, GSVIVG01034886001, GSVIVG01034887001, GSVIVG01034888001, GSVIVG01034890001,
GSVIVG01034891001, GSVIVG01034893001, GSVIVG01034894001, GSVIVG01034895001, GSVIVG01034903001, GSVIVG01034904001, GSVIVG01034905001, GSVIVG01034907001, GSVIVG01034908001, GSVIVG01034916001, GSVIVG01034917001, GSVIVG01034929001, GSVIVG01034930001, GSVIVG01034938001, GSVIVG01034942001, GSVIVG01034943001, GSVIVG01034944001, GSVIVG01034949001, GSVIVG01034950001, GSVIVG01034951001, GSVIVG01034956001, GSVIVG01034959001, GSVIVG01034964001, GSVIVG01034965001, GSVIVG01034968001,
GSVIVG01034979001, GSVIVG01034980001, GSVIVG01034987001, GSVIVG01034988001, GSVIVG01034989001, GSVIVG01034991001, GSVIVG01034992001, GSVIVG01034993001, GSVIVG01034995001, GSVIVG01034996001, GSVIVG01034998001, GSVIVG01035001001, GSVIVG01035003001, GSVIVG01035006001, GSVIVG01035014001, GSVIVG01035017001, GSVIVG01035021001, GSVIVG01035027001, GSVIVG01035029001, GSVIVG01035031001, GSVIVG01035034001, GSVIVG01035039001, GSVIVG01035041001, GSVIVG01035042001, GSVIVG01035043001,
GSVIVG01035048001, GSVIVG01035049001, GSVIVG01035051001, GSVIVG01035055001, GSVIVG01035059001, GSVIVG01035060001, GSVIVG01035061001, GSVIVG01035062001, GSVIVG01035074001, GSVIVG01035075001, GSVIVG01035076001, GSVIVG01035078001, GSVIVG01035079001, GSVIVG01035089001, GSVIVG01035091001, GSVIVG01035093001, GSVIVG01035102001, GSVIVG01035108001, GSVIVG01035112001, GSVIVG01035115001, GSVIVG01035117001, GSVIVG01035122001, GSVIVG01035125001, GSVIVG01035126001, GSVIVG01035136001,
GSVIVG01035138001, GSVIVG01035140001, GSVIVG01035144001, GSVIVG01035145001, GSVIVG01035146001, GSVIVG01035158001, GSVIVG01035161001, GSVIVG01035184001, GSVIVG01035204001, GSVIVG01035207001, GSVIVG01035210001, GSVIVG01035212001, GSVIVG01035214001, GSVIVG01035215001, GSVIVG01035226001, GSVIVG01035231001, GSVIVG01035235001, GSVIVG01035240001, GSVIVG01035241001, GSVIVG01035242001, GSVIVG01035243001, GSVIVG01035248001, GSVIVG01035252001, GSVIVG01035263001, GSVIVG01035266001,
GSVIVG01035272001, GSVIVG01035283001, GSVIVG01035285001, GSVIVG01035288001, GSVIVG01035290001, GSVIVG01035294001, GSVIVG01035295001, GSVIVG01035296001, GSVIVG01035298001, GSVIVG01035299001, GSVIVG01035303001, GSVIVG01035306001, GSVIVG01035307001, GSVIVG01035320001, GSVIVG01035323001, GSVIVG01035325001, GSVIVG01035326001, GSVIVG01035328001, GSVIVG01035332001, GSVIVG01035337001, GSVIVG01035340001, GSVIVG01035343001, GSVIVG01035345001, GSVIVG01035351001, GSVIVG01035352001,
GSVIVG01035354001, GSVIVG01035355001, GSVIVG01035357001, GSVIVG01035359001, GSVIVG01035362001, GSVIVG01035363001, GSVIVG01035370001, GSVIVG01035377001, GSVIVG01035379001, GSVIVG01035381001, GSVIVG01035382001, GSVIVG01035385001, GSVIVG01035386001, GSVIVG01035388001, GSVIVG01035391001, GSVIVG01035394001, GSVIVG01035396001, GSVIVG01035397001, GSVIVG01035399001, GSVIVG01035407001, GSVIVG01035410001, GSVIVG01035413001, GSVIVG01035414001, GSVIVG01035416001, GSVIVG01035428001,
GSVIVG01035429001, GSVIVG01035430001, GSVIVG01035434001, GSVIVG01035437001, GSVIVG01035438001, GSVIVG01035441001, GSVIVG01035450001, GSVIVG01035459001, GSVIVG01035465001, GSVIVG01035466001, GSVIVG01035469001, GSVIVG01035470001, GSVIVG01035471001, GSVIVG01035476001, GSVIVG01035479001, GSVIVG01035481001, GSVIVG01035482001, GSVIVG01035483001, GSVIVG01035484001, GSVIVG01035487001, GSVIVG01035491001, GSVIVG01035494001, GSVIVG01035496001, GSVIVG01035499001, GSVIVG01035502001,
GSVIVG01035504001, GSVIVG01035505001, GSVIVG01035507001, GSVIVG01035510001, GSVIVG01035511001, GSVIVG01035512001, GSVIVG01035514001, GSVIVG01035519001, GSVIVG01035520001, GSVIVG01035521001, GSVIVG01035525001, GSVIVG01035527001, GSVIVG01035530001, GSVIVG01035535001, GSVIVG01035536001, GSVIVG01035538001, GSVIVG01035543001, GSVIVG01035549001, GSVIVG01035552001, GSVIVG01035556001, GSVIVG01035560001, GSVIVG01035564001, GSVIVG01035568001, GSVIVG01035569001, GSVIVG01035571001,
GSVIVG01035573001, GSVIVG01035577001, GSVIVG01035578001, GSVIVG01035582001, GSVIVG01035584001, GSVIVG01035586001, GSVIVG01035587001, GSVIVG01035590001, GSVIVG01035592001, GSVIVG01035599001, GSVIVG01035600001, GSVIVG01035603001, GSVIVG01035604001, GSVIVG01035605001, GSVIVG01035611001, GSVIVG01035612001, GSVIVG01035614001, GSVIVG01035623001, GSVIVG01035625001, GSVIVG01035631001, GSVIVG01035634001, GSVIVG01035638001, GSVIVG01035639001, GSVIVG01035640001, GSVIVG01035642001,
GSVIVG01035645001, GSVIVG01035646001, GSVIVG01035648001, GSVIVG01035650001, GSVIVG01035651001, GSVIVG01035652001, GSVIVG01035654001, GSVIVG01035657001, GSVIVG01035659001, GSVIVG01035663001, GSVIVG01035664001, GSVIVG01035666001, GSVIVG01035667001, GSVIVG01035672001, GSVIVG01035674001, GSVIVG01035677001, GSVIVG01035678001, GSVIVG01035697001, GSVIVG01035704001, GSVIVG01035714001, GSVIVG01035717001, GSVIVG01035718001, GSVIVG01035722001, GSVIVG01035724001, GSVIVG01035726001,
GSVIVG01035727001, GSVIVG01035728001, GSVIVG01035731001, GSVIVG01035732001, GSVIVG01035736001, GSVIVG01035737001, GSVIVG01035747001, GSVIVG01035748001, GSVIVG01035750001, GSVIVG01035760001, GSVIVG01035762001, GSVIVG01035763001, GSVIVG01035765001, GSVIVG01035767001, GSVIVG01035769001, GSVIVG01035771001, GSVIVG01035773001, GSVIVG01035774001, GSVIVG01035780001, GSVIVG01035784001, GSVIVG01035786001, GSVIVG01035788001, GSVIVG01035790001, GSVIVG01035792001, GSVIVG01035794001,
GSVIVG01035796001, GSVIVG01035797001, GSVIVG01035800001, GSVIVG01035801001, GSVIVG01035803001, GSVIVG01035804001, GSVIVG01035830001, GSVIVG01035833001, GSVIVG01035838001, GSVIVG01035847001, GSVIVG01035851001, GSVIVG01035853001, GSVIVG01035856001, GSVIVG01035857001, GSVIVG01035859001, GSVIVG01035861001, GSVIVG01035865001, GSVIVG01035866001, GSVIVG01035867001, GSVIVG01035869001, GSVIVG01035870001, GSVIVG01035872001, GSVIVG01035873001, GSVIVG01035876001, GSVIVG01035877001,
GSVIVG01035878001, GSVIVG01035879001, GSVIVG01035880001, GSVIVG01035881001, GSVIVG01035882001, GSVIVG01035884001, GSVIVG01035885001, GSVIVG01035889001, GSVIVG01035890001, GSVIVG01035891001, GSVIVG01035892001, GSVIVG01035894001, GSVIVG01035903001, GSVIVG01035904001, GSVIVG01035907001, GSVIVG01035913001, GSVIVG01035914001, GSVIVG01035915001, GSVIVG01035917001, GSVIVG01035923001, GSVIVG01035925001, GSVIVG01035927001, GSVIVG01035929001, GSVIVG01035930001, GSVIVG01035939001,
GSVIVG01035941001, GSVIVG01035942001, GSVIVG01035946001, GSVIVG01035949001, GSVIVG01035950001, GSVIVG01035952001, GSVIVG01035954001, GSVIVG01035957001, GSVIVG01035958001, GSVIVG01035959001, GSVIVG01035962001, GSVIVG01035963001, GSVIVG01035964001, GSVIVG01035965001, GSVIVG01035968001, GSVIVG01035970001, GSVIVG01035972001, GSVIVG01035975001, GSVIVG01035976001, GSVIVG01035977001, GSVIVG01035979001, GSVIVG01035980001, GSVIVG01035981001, GSVIVG01035984001, GSVIVG01035992001,
GSVIVG01035995001, GSVIVG01035997001, GSVIVG01036005001, GSVIVG01036007001, GSVIVG01036009001, GSVIVG01036013001, GSVIVG01036017001, GSVIVG01036018001, GSVIVG01036034001, GSVIVG01036039001, GSVIVG01036041001, GSVIVG01036049001, GSVIVG01036050001, GSVIVG01036053001, GSVIVG01036054001, GSVIVG01036059001, GSVIVG01036062001, GSVIVG01036063001, GSVIVG01036067001, GSVIVG01036071001, GSVIVG01036076001, GSVIVG01036077001, GSVIVG01036080001, GSVIVG01036083001, GSVIVG01036084001,
GSVIVG01036086001, GSVIVG01036092001, GSVIVG01036100001, GSVIVG01036101001, GSVIVG01036102001, GSVIVG01036103001, GSVIVG01036113001, GSVIVG01036114001, GSVIVG01036120001, GSVIVG01036121001, GSVIVG01036124001, GSVIVG01036131001, GSVIVG01036134001, GSVIVG01036136001, GSVIVG01036139001, GSVIVG01036140001, GSVIVG01036145001, GSVIVG01036146001, GSVIVG01036148001, GSVIVG01036150001, GSVIVG01036152001, GSVIVG01036160001, GSVIVG01036170001, GSVIVG01036171001, GSVIVG01036173001,
GSVIVG01036175001, GSVIVG01036176001, GSVIVG01036181001, GSVIVG01036184001, GSVIVG01036186001, GSVIVG01036187001, GSVIVG01036194001, GSVIVG01036207001, GSVIVG01036210001, GSVIVG01036214001, GSVIVG01036215001, GSVIVG01036217001, GSVIVG01036223001, GSVIVG01036237001, GSVIVG01036241001, GSVIVG01036243001, GSVIVG01036247001, GSVIVG01036248001, GSVIVG01036252001, GSVIVG01036255001, GSVIVG01036259001, GSVIVG01036261001, GSVIVG01036265001, GSVIVG01036267001, GSVIVG01036275001,
GSVIVG01036276001, GSVIVG01036277001, GSVIVG01036278001, GSVIVG01036285001, GSVIVG01036288001, GSVIVG01036292001, GSVIVG01036295001, GSVIVG01036297001, GSVIVG01036299001, GSVIVG01036308001, GSVIVG01036315001, GSVIVG01036344001, GSVIVG01036346001, GSVIVG01036348001, GSVIVG01036366001, GSVIVG01036381001, GSVIVG01036385001, GSVIVG01036387001, GSVIVG01036388001, GSVIVG01036391001, GSVIVG01036393001, GSVIVG01036396001, GSVIVG01036397001, GSVIVG01036398001, GSVIVG01036399001,
GSVIVG01036400001, GSVIVG01036408001, GSVIVG01036421001, GSVIVG01036426001, GSVIVG01036428001, GSVIVG01036430001, GSVIVG01036431001, GSVIVG01036432001, GSVIVG01036434001, GSVIVG01036437001, GSVIVG01036440001, GSVIVG01036442001, GSVIVG01036443001, GSVIVG01036444001, GSVIVG01036447001, GSVIVG01036449001, GSVIVG01036451001, GSVIVG01036456001, GSVIVG01036457001, GSVIVG01036462001, GSVIVG01036464001, GSVIVG01036466001, GSVIVG01036468001, GSVIVG01036473001, GSVIVG01036477001,
GSVIVG01036480001, GSVIVG01036482001, GSVIVG01036493001, GSVIVG01036495001, GSVIVG01036509001, GSVIVG01036514001, GSVIVG01036521001, GSVIVG01036525001, GSVIVG01036527001, GSVIVG01036535001, GSVIVG01036537001, GSVIVG01036549001, GSVIVG01036551001, GSVIVG01036556001, GSVIVG01036566001, GSVIVG01036582001, GSVIVG01036583001, GSVIVG01036585001, GSVIVG01036586001, GSVIVG01036587001, GSVIVG01036591001, GSVIVG01036601001, GSVIVG01036610001, GSVIVG01036614001, GSVIVG01036619001,
GSVIVG01036642001, GSVIVG01036644001, GSVIVG01036645001, GSVIVG01036649001, GSVIVG01036651001, GSVIVG01036652001, GSVIVG01036653001, GSVIVG01036664001, GSVIVG01036668001, GSVIVG01036669001, GSVIVG01036676001, GSVIVG01036678001, GSVIVG01036683001, GSVIVG01036687001, GSVIVG01036691001, GSVIVG01036692001, GSVIVG01036694001, GSVIVG01036698001, GSVIVG01036703001, GSVIVG01036705001, GSVIVG01036707001, GSVIVG01036708001, GSVIVG01036711001, GSVIVG01036712001, GSVIVG01036716001,
GSVIVG01036717001, GSVIVG01036726001, GSVIVG01036732001, GSVIVG01036734001, GSVIVG01036735001, GSVIVG01036740001, GSVIVG01036745001, GSVIVG01036746001, GSVIVG01036748001, GSVIVG01036750001, GSVIVG01036751001, GSVIVG01036758001, GSVIVG01036760001, GSVIVG01036761001, GSVIVG01036762001, GSVIVG01036771001, GSVIVG01036773001, GSVIVG01036782001, GSVIVG01036786001, GSVIVG01036792001, GSVIVG01036797001, GSVIVG01036801001, GSVIVG01036802001, GSVIVG01036807001, GSVIVG01036809001,
GSVIVG01036812001, GSVIVG01036817001, GSVIVG01036818001, GSVIVG01036822001, GSVIVG01036825001, GSVIVG01036834001, GSVIVG01036850001, GSVIVG01036852001, GSVIVG01036853001, GSVIVG01036865001, GSVIVG01036869001, GSVIVG01036870001, GSVIVG01036874001, GSVIVG01036877001, GSVIVG01036878001, GSVIVG01036879001, GSVIVG01036881001, GSVIVG01036885001, GSVIVG01036901001, GSVIVG01036905001, GSVIVG01036908001, GSVIVG01036916001, GSVIVG01036917001, GSVIVG01036918001, GSVIVG01036919001,
GSVIVG01036920001, GSVIVG01036925001, GSVIVG01036932001, GSVIVG01036936001, GSVIVG01036938001, GSVIVG01036939001, GSVIVG01036940001, GSVIVG01036941001, GSVIVG01036943001, GSVIVG01036944001, GSVIVG01036951001, GSVIVG01036952001, GSVIVG01036958001, GSVIVG01036959001, GSVIVG01036961001, GSVIVG01036965001, GSVIVG01036968001, GSVIVG01036969001, GSVIVG01036973001, GSVIVG01036976001, GSVIVG01036981001, GSVIVG01036982001, GSVIVG01036994001, GSVIVG01036997001, GSVIVG01036998001,
GSVIVG01037007001, GSVIVG01037014001, GSVIVG01037026001, GSVIVG01037031001, GSVIVG01037040001, GSVIVG01037043001, GSVIVG01037044001, GSVIVG01037047001, GSVIVG01037051001, GSVIVG01037053001, GSVIVG01037055001, GSVIVG01037056001, GSVIVG01037065001, GSVIVG01037069001, GSVIVG01037083001, GSVIVG01037084001, GSVIVG01037088001, GSVIVG01037101001, GSVIVG01037105001, GSVIVG01037109001, GSVIVG01037110001, GSVIVG01037114001, GSVIVG01037116001, GSVIVG01037123001, GSVIVG01037127001,
GSVIVG01037128001, GSVIVG01037129001, GSVIVG01037130001, GSVIVG01037134001, GSVIVG01037136001, GSVIVG01037156001, GSVIVG01037157001, GSVIVG01037158001, GSVIVG01037175001, GSVIVG01037176001, GSVIVG01037179001, GSVIVG01037180001, GSVIVG01037188001, GSVIVG01037193001, GSVIVG01037200001, GSVIVG01037210001, GSVIVG01037214001, GSVIVG01037216001, GSVIVG01037217001, GSVIVG01037227001, GSVIVG01037231001, GSVIVG01037235001, GSVIVG01037237001, GSVIVG01037243001, GSVIVG01037248001,
GSVIVG01037250001, GSVIVG01037251001, GSVIVG01037256001, GSVIVG01037257001, GSVIVG01037259001, GSVIVG01037260001, GSVIVG01037261001, GSVIVG01037264001, GSVIVG01037267001, GSVIVG01037270001, GSVIVG01037278001, GSVIVG01037286001, GSVIVG01037289001, GSVIVG01037291001, GSVIVG01037295001, GSVIVG01037297001, GSVIVG01037319001, GSVIVG01037327001, GSVIVG01037329001, GSVIVG01037331001, GSVIVG01037332001, GSVIVG01037333001, GSVIVG01037337001, GSVIVG01037342001, GSVIVG01037343001,
GSVIVG01037354001, GSVIVG01037357001, GSVIVG01037374001, GSVIVG01037379001, GSVIVG01037380001, GSVIVG01037385001, GSVIVG01037389001, GSVIVG01037391001, GSVIVG01037393001, GSVIVG01037394001, GSVIVG01037395001, GSVIVG01037396001, GSVIVG01037397001, GSVIVG01037402001, GSVIVG01037411001, GSVIVG01037417001, GSVIVG01037418001, GSVIVG01037421001, GSVIVG01037422001, GSVIVG01037424001, GSVIVG01037427001, GSVIVG01037430001, GSVIVG01037431001, GSVIVG01037432001, GSVIVG01037437001,
GSVIVG01037448001, GSVIVG01037455001, GSVIVG01037466001, GSVIVG01037467001, GSVIVG01037470001, GSVIVG01037473001, GSVIVG01037479001, GSVIVG01037483001, GSVIVG01037485001, GSVIVG01037488001, GSVIVG01037492001, GSVIVG01037507001, GSVIVG01037509001, GSVIVG01037511001, GSVIVG01037518001, GSVIVG01037524001, GSVIVG01037526001, GSVIVG01037528001, GSVIVG01037529001, GSVIVG01037531001, GSVIVG01037533001, GSVIVG01037540001, GSVIVG01037542001, GSVIVG01037558001, GSVIVG01037562001,
GSVIVG01037566001, GSVIVG01037570001, GSVIVG01037575001, GSVIVG01037580001, GSVIVG01037584001, GSVIVG01037585001, GSVIVG01037591001, GSVIVG01037593001, GSVIVG01037594001, GSVIVG01037596001, GSVIVG01037602001, GSVIVG01037609001, GSVIVG01037614001, GSVIVG01037619001, GSVIVG01037621001, GSVIVG01037625001, GSVIVG01037651001, GSVIVG01037655001, GSVIVG01037667001, GSVIVG01037669001, GSVIVG01037670001, GSVIVG01037673001, GSVIVG01037676001, GSVIVG01037681001, GSVIVG01037683001,
GSVIVG01037685001, GSVIVG01037686001, GSVIVG01037687001, GSVIVG01037688001, GSVIVG01037689001, GSVIVG01037690001, GSVIVG01037694001, GSVIVG01037695001, GSVIVG01037696001, GSVIVG01037697001, GSVIVG01037698001, GSVIVG01037700001, GSVIVG01037703001, GSVIVG01037705001, GSVIVG01037707001, GSVIVG01037708001, GSVIVG01037709001, GSVIVG01037710001, GSVIVG01037711001, GSVIVG01037712001, GSVIVG01037714001, GSVIVG01037716001, GSVIVG01037718001, GSVIVG01037719001, GSVIVG01037720001,
GSVIVG01037728001, GSVIVG01037730001, GSVIVG01037738001, GSVIVG01037739001, GSVIVG01037749001, GSVIVG01037750001, GSVIVG01037751001, GSVIVG01037758001, GSVIVG01037759001, GSVIVG01037761001, GSVIVG01037766001, GSVIVG01037771001, GSVIVG01037773001, GSVIVG01037774001, GSVIVG01037775001, GSVIVG01037778001, GSVIVG01037780001, GSVIVG01037781001, GSVIVG01037782001, GSVIVG01037785001, GSVIVG01037786001, GSVIVG01037789001, GSVIVG01037798001, GSVIVG01037807001, GSVIVG01037811001,
GSVIVG01037817001, GSVIVG01037819001, GSVIVG01037822001, GSVIVG01037824001, GSVIVG01037826001, GSVIVG01037840001, GSVIVG01037847001, GSVIVG01037848001, GSVIVG01037851001, GSVIVG01037854001, GSVIVG01037855001, GSVIVG01037857001, GSVIVG01037864001, GSVIVG01037868001, GSVIVG01037871001, GSVIVG01037872001, GSVIVG01037873001, GSVIVG01037877001, GSVIVG01037883001, GSVIVG01037884001, GSVIVG01037885001, GSVIVG01037887001, GSVIVG01037892001, GSVIVG01037893001, GSVIVG01037897001,
GSVIVG01037900001, GSVIVG01037903001, GSVIVG01037905001, GSVIVG01037927001, GSVIVG01037936001, GSVIVG01037942001, GSVIVG01037945001, GSVIVG01037956001, GSVIVG01037957001, GSVIVG01037962001, GSVIVG01037972001, GSVIVG01037975001, GSVIVG01037979001, GSVIVG01037983001, GSVIVG01037987001, GSVIVG01038006001, GSVIVG01038011001, GSVIVG01038015001, GSVIVG01038019001, GSVIVG01038022001, GSVIVG01038023001, GSVIVG01038041001, GSVIVG01038046001, GSVIVG01038072001, GSVIVG01038073001,
GSVIVG01038075001, GSVIVG01038077001, GSVIVG01038082001, GSVIVG01038086001, GSVIVG01038087001, GSVIVG01038095001, GSVIVG01038099001, GSVIVG01038101001, GSVIVG01038102001, GSVIVG01038105001, GSVIVG01038106001, GSVIVG01038111001, GSVIVG01038112001, GSVIVG01038113001, GSVIVG01038120001, GSVIVG01038127001, GSVIVG01038135001, GSVIVG01038139001, GSVIVG01038141001, GSVIVG01038144001, GSVIVG01038146001, GSVIVG01038151001, GSVIVG01038154001, GSVIVG01038175001, GSVIVG01038177001,
GSVIVG01038178001, GSVIVG01038182001, GSVIVG01038184001, GSVIVG01038190001, GSVIVG01038192001, GSVIVG01038193001, GSVIVG01038201001, GSVIVG01038202001, GSVIVG01038206001, GSVIVG01038207001, GSVIVG01038211001, GSVIVG01038215001, GSVIVG01038223001, GSVIVG01038224001, GSVIVG01038226001, GSVIVG01038227001, GSVIVG01038230001, GSVIVG01038231001, GSVIVG01038234001, GSVIVG01038237001, GSVIVG01038238001, GSVIVG01038240001, GSVIVG01038241001, GSVIVG01038243001, GSVIVG01038244001,
GSVIVG01038245001, GSVIVG01038249001, GSVIVG01038252001, GSVIVG01038259001, GSVIVG01038260001, GSVIVG01038261001, GSVIVG01038262001, GSVIVG01038267001, GSVIVG01038286001, GSVIVG01038298001, GSVIVG01038300001, GSVIVG01038304001, GSVIVG01038310001, GSVIVG01038322001, GSVIVG01038331001, GSVIVG01038338001, GSVIVG01038349001, GSVIVG01038353001, GSVIVG01038360001, GSVIVG01038361001, GSVIVG01038371001, GSVIVG01038373001, GSVIVG01038378001, GSVIVG01038380001, GSVIVG01038384001,
GSVIVG01038385001, GSVIVG01038392001, GSVIVG01038396001, GSVIVG01038405001, GSVIVG01038412001, GSVIVG01038417001, GSVIVG01038418001, GSVIVG01038423001, GSVIVG01038425001, GSVIVG01038429001, GSVIVG01038433001, GSVIVG01038449001, GSVIVG01038458001, GSVIVG01038462001, GSVIVG01038465001, GSVIVG01038480001, GSVIVG01038486001, GSVIVG01038491001, GSVIVG01038492001, GSVIVG01038501001, GSVIVG01038503001, GSVIVG01038509001, GSVIVG01038510001, GSVIVG01038513001, GSVIVG01038516001,
GSVIVG01038519001, GSVIVG01038521001, GSVIVG01038525001, GSVIVG01038529001, GSVIVG01038531001, GSVIVG01038534001, GSVIVG01038550001, GSVIVG01038551001, GSVIVG01038554001, GSVIVG01038557001, GSVIVG01038560001, GSVIVG01038562001, GSVIVG01038564001, GSVIVG01038565001, GSVIVG01038567001, GSVIVG01038568001, GSVIVG01038571001, GSVIVG01038578001, GSVIVG01038579001, GSVIVG01038580001, GSVIVG01038582001, GSVIVG01038583001, GSVIVG01038598001, GSVIVG01038603001, GSVIVG01038605001,
GSVIVG01038607001, GSVIVG01038611001, GSVIVG01038613001, GSVIVG01038614001, GSVIVG01038618001, GSVIVG01038619001, GSVIVG01038622001, GSVIVG01038625001, GSVIVG01038626001, GSVIVG01038629001, GSVIVG01038630001, GSVIVG01038631001, GSVIVG01038633001, GSVIVG01038634001, GSVIVG01038640001, GSVIVG01038641001, GSVIVG01038643001, GSVIVG01038648001, GSVIVG01038649001, GSVIVG01038655001, GSVIVG01038656001, GSVIVG01038660001, GSVIVG01038665001, GSVIVG01038666001, GSVIVG01038670001,
GSVIVG01038674001, GSVIVG01038676001, GSVIVG01038677001, GSVIVG01038683001, GSVIVG01038687001, GSVIVG01038688001, GSVIVG01038689001, GSVIVG01038692001, GSVIVG01038695001, GSVIVG01038699001, GSVIVG01038702001, GSVIVG01038705001, GSVIVG01038707001, GSVIVG01038708001, GSVIVG01038710001, GSVIVG01038714001, GSVIVG01038715001, GSVIVG01038718001, GSVIVG01038724001, GSVIVG01038730001, GSVIVG01038732001, GSVIVG01038734001, GSVIVG01038744001, GSVIVG01038756001, GSVIVG01038775001,
GSVIVG01038784001, GSVIVG01038787001, GSVIVG01038792001, GSVIVG01038802001

Regulon: GSVIVG01019049001 targets
